Selenocysteinyl-tRNA(Sec) biosynthesis in Botryosphaeria dothidea

Class: Aminoacyl-tRNA biosynthesis. Proteins placed by automatic annotation (unreviewed entries).

Other members. Genes: GTA08_BOTSDO03732 (A0A8H4IVN8), GTA08_BOTSDO01294 (A0A8H4J6T8)
